Organism: Croceibacterium mercuriale. Proteins placed by automatic annotation (unreviewed entries).

Member: glucose-6-phosphate isomerase (EC 5.3.1.9). Genes: pgi (PK98_06610, A0A0B2BXJ2)
  alpha-D-glucose 6-phosphate = beta-D-fructose 6-phosphate [RHEA:11816]
Member: triose-phosphate isomerase (EC 5.3.1.1). Genes: tpiA (PK98_03375, A0A0B2C0A7)
  D-glyceraldehyde 3-phosphate = dihydroxyacetone phosphate [RHEA:18585]
Member: phosphoenolpyruvate carboxykinase (ATP) (EC 4.1.1.49). Genes: pckA (PK98_06730, A0A0B2C2G2)
  oxaloacetate + ATP = phosphoenolpyruvate + ADP + CO2 [RHEA:18617]

Pathway: gluconeogenesis (carbohydrate biosynthesis) in Croceibacterium mercuriale.
